# Protein translocation > nucleus > nucleocytoplasmic transport > nuclear pore complex (NPC) > inner ring > scaffold nucleoporin (CPR5)

Organism: Schrenkiella parvula
Source: MapMan bin assignment (PLAZA 5.0)

Genes assigned to this bin (1):
- Sp2g28010

Identifier: 23.5.1.1.2.4
Parent bin: Protein translocation > nucleus > nucleocytoplasmic transport > nuclear pore complex (NPC) > inner ring
